A KEGG organism pathway
Organism: Propionibacterium freudenreichii subsp. shermanii CIRM-BIA1 (Prokaryotes > Bacteria > Actinomycetota > Propionibacterium)
Genes are placed on KEGG's reference pathway by orthology. The organism may not use every step.

## Reactions
* L-Glutamate => L-Glutamyl 5-phosphate. ATP + L-Glutamate <=> ADP + L-Glutamyl 5-phosphate (R00239, EC 2.7.2.11). Catalysed by glutamate 5-kinase: proB (PFREUD_08490).
* L-Glutamyl 5-phosphate => L-Glutamate 5-semialdehyde. L-Glutamate 5-semialdehyde + Orthophosphate + NADP+ <=> L-Glutamyl 5-phosphate + NADPH + H+ (R03313, EC 1.2.1.41). Catalysed by glutamate-5-semialdehyde dehydrogenase: proA (PFREUD_08510).

Name of this pathway: Carbapenem biosynthesis - Propionibacterium freudenreichii subsp. shermanii CIRM-BIA1
KEGG pathway pfr00332
Class: Metabolism > Biosynthesis of other secondary metabolites
